Ubiquinone biosynthesis in Seongchinamella sediminis

Class: Cofactor biosynthesis. Proteins placed by automatic annotation (unreviewed entries).

Member: chorismate lyase (EC 4.1.3.40). Genes: ubiC (DWB85_15090, A0A3L7DWA2)
  chorismate = 4-hydroxybenzoate + pyruvate [RHEA:16505]
Member: 4-hydroxybenzoate polyprenyltransferase (EC 2.5.1.39). Genes: ubiA (DWB85_15085, A0A3L7DWF4)
  all-trans-octaprenyl diphosphate + 4-hydroxybenzoate = 4-hydroxy-3-(all-trans-octaprenyl)benzoate + diphosphate [RHEA:27782]
Member: 2-methoxy-6-polyprenyl-1,4-benzoquinol methylase (EC 2.1.1.201); demethylmenaquinone methyltransferase (EC 2.1.1.163). Genes: ubiE (DWB85_02800, A0A3L7E0X4)
  a 2-methoxy-6-(all-trans-polyprenyl)benzene-1,4-diol + S-adenosyl-L-methionine = a 5-methoxy-2-methyl-3-(all-trans-polyprenyl)benzene-1,4-diol + S-adenosyl-L-homocysteine + H(+) [RHEA:28286]
  a 2-demethylmenaquinol + S-adenosyl-L-methionine = a menaquinol + S-adenosyl-L-homocysteine + H(+) [RHEA:42640]
Member: 4-hydroxy-3-polyprenylbenzoate decarboxylase (EC 4.1.1.98). Genes: ubiD (DWB85_14740, A0A3L7DWJ9)
  a 4-hydroxy-3-(all-trans-polyprenyl)benzoate + H(+) = a 2-(all-trans-polyprenyl)phenol + CO2 [RHEA:41680]
Member: 3-demethylubiquinol 3-O-methyltransferase (EC 2.1.1.64); 2-polyprenyl-6-hydroxyphenol methylase (EC 2.1.1.222). Genes: ubiG (DWB85_06815, A0A3L7DYK6)
  a 3-demethylubiquinol + S-adenosyl-L-methionine = a ubiquinol + S-adenosyl-L-homocysteine + H(+) [RHEA:44380]
  a 3-(all-trans-polyprenyl)benzene-1,2-diol + S-adenosyl-L-methionine = a 2-methoxy-6-(all-trans-polyprenyl)phenol + S-adenosyl-L-homocysteine + H(+) [RHEA:31411]
Member: 3-demethoxyubiquinol 3-hydroxylase (EC 1.14.99.60). Genes: coq7 (DWB85_13800, A0A3L7DVL0)
  a 5-methoxy-2-methyl-3-(all-trans-polyprenyl)benzene-1,4-diol + AH2 + O2 = a 3-demethylubiquinol + A + H2O [RHEA:50908]
Other members. Genes: ubiK (DWB85_14860, A0A3L7DWQ9), ubiV (DWB85_14275, A0A3L7DWU0), ubiU (DWB85_14270, A0A3L7DWW7), ubiT (DWB85_14280, A0A3L7DYI6), ubiJ (DWB85_02805, A0A3L7E129), DWB85_02640 (A0A3L7E2Y1), ubiB (DWB85_02810, A0A3L7E304), DWB85_02645 (A0A3L7E3N3)
